A KEGG organism pathway
Organism: Oceanicaulis alexandrii (Prokaryotes > Bacteria > Alphaproteobacteria > Oceanicaulis)
The steps and any description are KEGG's general ones. This genome's genes are matched to them by orthology.
Only part of this genome's gene assignments is listed here.

## Reactions
  Phenol => 4-Hydroxybenzoate. 4-Hydroxybenzoate <=> Phenol + CO2 (R01238, EC 4.1.1.61). Catalysed by flavin prenyltransferase: ABWI01_10510.
  Crotonoyl-CoA => (S)-3-Hydroxybutanoyl-CoA. (S)-3-Hydroxybutanoyl-CoA <=> Crotonoyl-CoA + H2O (R03026, EC 4.2.1.17). Catalysed by enoyl-CoA hydratase: ABWI01_09370.

Name of this pathway: Aminobenzoate degradation - Oceanicaulis alexandrii
KEGG pathway oax00627
Class: Metabolism > Xenobiotics biodegradation and metabolism
